Organism: Lysinibacillus sphaericus. Proteins placed by automatic annotation (unreviewed entries).

Sub-pathway: CDP-diacylglycerol from sn-glycerol 3-phosphate
Step 3 of 3: phosphatidate cytidylyltransferase (EC 2.7.7.41). Genes: LS41612_17655 (A0A2S0K3U0), cdsA (LYSIN_02414, A0A2S5D3I6)
  a 1,2-diacyl-sn-glycero-3-phosphate + CTP + H(+) = a CDP-1,2-diacyl-sn-glycerol + diphosphate [RHEA:16229]

Pathway: CDP-diacylglycerol biosynthesis (phospholipid metabolism) in Lysinibacillus sphaericus.
